Organism: Medicago truncatula
Source: MapMan bin assignment (PLAZA 5.0)

Genes assigned to this bin (5):
Medtr1g052380, Medtr1g052405, Medtr1g492730, Medtr3g085620, Medtr4g014750

MapMan bin: Protein homeostasis > ubiquitin-proteasome system > ubiquitin-fold protein deconjugation > ubiquitin deconjugation > OTU deubiquitinase activities > deubiquitinase (OTU3-4)
Identifier: 19.2.3.1.2.3
Parent bin: Protein homeostasis > ubiquitin-proteasome system > ubiquitin-fold protein deconjugation > ubiquitin deconjugation > OTU deubiquitinase activities
